Betaine biosynthesis via choline pathway in Jannaschia faecimaris

Class: Amine and polyamine biosynthesis. Proteins placed by automatic annotation (unreviewed entries).

Sub-pathway: betaine aldehyde from choline (cytochrome c reductase route)
Step 1 of 1: choline dehydrogenase (EC 1.1.99.1). Genes: SAMN05444004_101420 (A0A1H3JTW2)
  choline + A = betaine aldehyde + AH2 [RHEA:17433]

Not placed at a step:
Other members. Genes: betI (SAMN05444004_101417, A0A1H3JSS2)
